L-cysteine biosynthesis in Phreatobacter stygius

Class: Amino-acid biosynthesis. Proteins placed by automatic annotation (unreviewed entries).

Sub-pathway: L-cysteine from L-serine
Step 1 of 2: serine O-acetyltransferase (EC 2.3.1.30). Genes: cysE (E8M01_00265, A0A4D7ATH2), cysE (E8M01_12680, A0A4D7AVK0)
  L-serine + acetyl-CoA = O-acetyl-L-serine + CoA [RHEA:24560]
